Pathway: Carotenoid biosynthesis - Kushneria phosphatilytica
KEGG pathway kuy00906
Organism: Kushneria phosphatilytica (Prokaryotes > Bacteria > other Gammaproteobacteria > Kushneria)
Projected from a reference pathway through KEGG orthologs, so not all of it need apply to this organism.
Class: Metabolism > Metabolism of terpenoids and polyketides

Lycopene biosynthesis, geranylgeranyl-PP => lycopene (module M00097, complete in this genome)
(1) Geranylgeranyl diphosphate => Prephytoene diphosphate. 2 Geranylgeranyl diphosphate <=> Diphosphate + Prephytoene diphosphate (R02065, EC 2.5.1.32). Catalysed by 15-cis-phytoene synthase: FY550_10205.
(2) Prephytoene diphosphate => 15-cis-Phytoene. Prephytoene diphosphate <=> Diphosphate + 15-cis-Phytoene (R04218, EC 2.5.1.32). Catalysed by 15-cis-phytoene synthase: FY550_10205.
(3) 15-cis-Phytoene => 15,9'-dicis-Phytofluene. Reaction R09653. No gene is listed for this step.
(4) 15,9'-dicis-Phytofluene => 9,15,9'-tricis-zeta-Carotene. Reaction R09654. No gene is listed for this step.
(5) 9,15,9'-tricis-zeta-Carotene => 9,9'-dicis-zeta-Carotene. Reaction R09655. No gene is listed for this step.
(6) 9,9'-dicis-zeta-Carotene => 7,9,9'-tricis-Neurosporene. Reaction R09656. No gene is listed for this step.
(7) 7,9,9'-tricis-Neurosporene => 7,9,7',9'-tetracis-Lycopene. Reaction R09658. No gene is listed for this step.
(8) 7,9,7',9'-tetracis-Lycopene => Lycopene. Reaction R07512. No gene is listed for this step.
(9) From the product of step 2: 15-cis-Phytoene => all-trans-Phytofluene. 15-cis-Phytoene + Acceptor <=> all-trans-Phytofluene + Reduced acceptor (R09692, EC 1.3.99.28, 1.3.99.29, 1.3.99.31). Catalysed by phytoene desaturase: crtI (FY550_10200).
(10) all-trans-Phytofluene => all-trans-zeta-Carotene. all-trans-Phytofluene + Acceptor <=> all-trans-zeta-Carotene + Reduced acceptor (R04787, EC 1.3.99.28, 1.3.99.29, 1.3.99.31). Catalysed by phytoene desaturase: crtI.
(11) all-trans-zeta-Carotene => all-trans-Neurosporene. all-trans-zeta-Carotene + Reduced acceptor + Oxygen <=> all-trans-Neurosporene + 2 H2O + Acceptor (R04798, EC 1.3.99.26, 1.3.99.28, 1.3.99.31). Catalysed by phytoene desaturase: crtI.
(12) all-trans-Neurosporene => Lycopene. all-trans-Neurosporene + Reduced acceptor + Oxygen <=> Lycopene + Acceptor + 2 H2O (R04800, EC 1.3.99.26, 1.3.99.31). Catalysed by phytoene desaturase: crtI.

Zeaxanthin biosynthesis, lycopene => beta-carotene => zeaxanthin (module M01045, complete in this genome)
(1) Lycopene <=> gamma-Carotene (R05341, EC 5.5.1.19). Catalysed by lycopene beta-cyclase: FY550_10210.
(2) gamma-Carotene <=> beta-Carotene (R03824, EC 5.5.1.19). Catalysed by lycopene beta-cyclase: FY550_10210.
(3) beta-Carotene => beta-Cryptoxanthin. beta-Carotene + 2 Reduced ferredoxin + H+ + Oxygen <=> beta-Cryptoxanthin + 2 Oxidized ferredoxin + H2O (R07558, EC 1.14.15.24). Catalysed by beta-carotene 3-hydroxylase: FY550_13715.
(4) beta-Cryptoxanthin => Zeaxanthin. beta-Cryptoxanthin + 2 Reduced ferredoxin + H+ + Oxygen <=> Zeaxanthin + 2 Oxidized ferredoxin + H2O (R07559, EC 1.14.15.24). Catalysed by beta-carotene 3-hydroxylase: FY550_13715.

Lutein biosynthesis, plants, lycopene => lutein (module M01040, partly present)
(1) Lycopene => delta-Carotene. Reaction R06963. No gene is listed for this step.
(2) delta-Carotene <=> alpha-Carotene (R06962, EC 5.5.1.19). Catalysed by lycopene beta-cyclase: FY550_10210.
(3) alpha-Carotene => Zeinoxanthin. alpha-Carotene + 2 Reduced ferredoxin + H+ + Oxygen <=> Zeinoxanthin + 2 Oxidized ferredoxin + H2O (R07530, EC 1.14.15.24). Catalysed by beta-carotene 3-hydroxylase: FY550_13715.
(4) Zeinoxanthin => Lutein. Reaction R07531. No gene is listed for this step.

Further reactions
- Canthaxanthin => Phoenicoxanthin. Canthaxanthin + 2 Reduced ferredoxin + H+ + Oxygen <=> Phoenicoxanthin + 2 Oxidized ferredoxin + H2O (R07568, EC 1.14.15.24). Catalysed by beta-carotene 3-hydroxylase: FY550_13715.
- Phoenicoxanthin => Astaxanthin. Phoenicoxanthin + 2 Reduced ferredoxin + H+ + Oxygen <=> Astaxanthin + 2 Oxidized ferredoxin + H2O (R07572, EC 1.14.15.24). Catalysed by beta-carotene 3-hydroxylase: FY550_13715.
- Prephytoene diphosphate => 15-cis-Phytoene. Prephytoene diphosphate <=> all-trans-Phytoene + Diphosphate (R07270, EC 2.5.1.32). Catalysed by 15-cis-phytoene synthase: FY550_10205.
- all-trans-Neurosporene <=> beta-Zeacarotene (R04801, EC 5.5.1.19). Catalysed by lycopene beta-cyclase: FY550_10210.
- beta-Zeacarotene <=> 7,8-Dihydro-beta-carotene (R07856, EC 5.5.1.19). Catalysed by lycopene beta-cyclase: FY550_10210.
- alpha-Cryptoxanthin => Lutein. alpha-Cryptoxanthin + 2 Reduced ferredoxin + H+ + Oxygen <=> Lutein + 2 Oxidized ferredoxin + H2O (R07851, EC 1.14.15.24). Catalysed by beta-carotene 3-hydroxylase: FY550_13715.
- Echinenone => 3'-Hydroxyechinenone. Echinenone + 2 Reduced ferredoxin + H+ + Oxygen <=> 3'-Hydroxyechinenone + 2 Oxidized ferredoxin + H2O (R07561, EC 1.14.15.24). Catalysed by beta-carotene 3-hydroxylase: FY550_13715.
- 3'-Hydroxyechinenone => Adonixanthin. 3'-Hydroxyechinenone + 2 Reduced ferredoxin + H+ + Oxygen <=> Adonixanthin + 2 Oxidized ferredoxin + H2O (R07569, EC 1.14.15.24). Catalysed by beta-carotene 3-hydroxylase: FY550_13715.
- Echinenone => 3-Hydroxyechinenone. Echinenone + 2 Reduced ferredoxin + H+ + Oxygen <=> 3-Hydroxyechinenone + 2 Oxidized ferredoxin + H2O (R07562, EC 1.14.15.24). Catalysed by beta-carotene 3-hydroxylase: FY550_13715.
- 3-Hydroxyechinenone => Adonixanthin. 3-Hydroxyechinenone + 2 Reduced ferredoxin + H+ + Oxygen <=> Adonixanthin + 2 Oxidized ferredoxin + H2O (R07570, EC 1.14.15.24). Catalysed by beta-carotene 3-hydroxylase: FY550_13715.
- Zeaxanthin => Zeaxanthin diglucoside. Zeaxanthin + 2 UDP-glucose <=> Zeaxanthin diglucoside + 2 UDP (R07574, EC 2.4.1.276). Catalysed by zeaxanthin glucosyltransferase: FY550_04020.

Modules complete in this genome
- Lycopene biosynthesis, geranylgeranyl-PP => lycopene (M00097)
- Zeaxanthin biosynthesis, lycopene => beta-carotene => zeaxanthin (M01045)
